Organism: Acinetobacter calcoaceticus. Proteins placed by automatic annotation (unreviewed entries).

Member: aconitate hydratase (EC 4.2.1.3); 2-methylisocitrate dehydratase (EC 4.2.1.99). Genes: EC844_11380 (A0A4R1XVG6)
  citrate = D-threo-isocitrate [RHEA:10336]
  (2S,3R)-3-hydroxybutane-1,2,3-tricarboxylate = 2-methyl-cis-aconitate + H2O [RHEA:17941]
Member: methylisocitrate lyase (EC 4.1.3.30). Genes: prpB (EC844_10534, A0A4R1XYP9), prpB (EC844_10314, A0A4R1Y0P5)
  (2S,3R)-3-hydroxybutane-1,2,3-tricarboxylate = pyruvate + succinate [RHEA:16809]

Pathway: propanoate degradation (organic acid metabolism) in Acinetobacter calcoaceticus.
